cholesterol biosynthesis (plants, early side-chain reductase)

Organism: Malus domestica
Source: MdomesticaCyc enzyme list, placed on PMN pathways by enzyme name (computationally predicted pathway/genome database)

Reactions in order:
1. cycloartenol + NADPH + H+ => 24(25)-dihydrocycloartenol + NADP+ (EC 1.3.1.72; RXN-4282)
   no enzyme is linked to this step in the database
2. 24(25)-dihydrocycloartenol + 6 ferrocytochrome b5 + 3 dioxygen + 5 H+ => (3β,9β)-4α-demethyl-4α-carboxy-9,19-cyclolanost-3-ol + 6 ferricytochrome b5 + 4 H2O (EC 1.14.18.9; RXN-20433)
   no enzyme is linked to this step in the database
3. (3β,9β)-4α-demethyl-4α-carboxy-9,19-cyclolanost-3-ol + NAD+ => 31-norcycloartanone + NADH + CO2 (EC 1.1.1.418; RXN-20434)
   no enzyme is linked to this step in the database
4. 31-norcycloartanone + NADPH + H+ => 31-norcycloartanol + NADP+ (EC 1.1.1.270; RXN-20435)
   no enzyme is linked to this step in the database
5. 31-norcycloartanol => 4α,14α-dimethyl-cholesta-8-enol (EC 5.5.1.9; RXN-20436)
   no enzyme is linked to this step in the database
6. 4α,14α-dimethyl-cholesta-8-enol + 3 dioxygen + 3 reduced [NADPH-hemoprotein reductase] => 4α-methyl-cholesta-8,14-dienol + formate + 4 H2O + 3 oxidized [NADPH-hemoprotein reductase] + H+ (EC 1.14.14.154; RXN-20438)
   no enzyme is linked to this step in the database
7. 4α-methyl-cholesta-8,14-dienol + NADPH + H+ => 4α-methyl-cholesta-8-enol + NADP+ (EC 1.3.1.70; RXN-20439)
   no enzyme is linked to this step in the database
8. 4α-methyl-cholesta-8-enol <=> 4α-methyl-5α-cholest-7-en-3β-ol (EC 5.3.3.5; RXN-4286)
   no enzyme is linked to this step in the database
9. 4α-methyl-5α-cholest-7-en-3β-ol + 6 ferrocytochrome b5 + 3 dioxygen + 5 H+ => 4α-carboxy-5α-cholest-7-en-3β-ol + 6 ferricytochrome b5 + 4 H2O (EC 1.14.18.M9; RXN-20440)
   no enzyme is linked to this step in the database
10. 4α-carboxy-5α-cholest-7-en-3β-ol + NAD+ => lathosterone + NADH + CO2 (EC 1.1.1.418; RXN-20441)
   no enzyme is linked to this step in the database
11. lathosterone + NADPH + H+ => lathosterol + NADP+ (EC 1.1.1.270; RXN-20442)
   no enzyme is linked to this step in the database
12. lathosterol + 2 ferrocytochrome b5 + dioxygen + 2 H+ => 7-dehydrocholesterol + 2 ferricytochrome b5 + 2 H2O (EC 1.14.19.20; 1.14.21.6-RXN)
   no enzyme is linked to this step in the database
13. 7-dehydrocholesterol + NADPH + H+ => cholesterol + NADP+ (EC 1.3.1.21; RXN66-323)
   enzyme: 7-dehydrocholesterol reductase, encoded by MD09G1164900, MD17G1163300

Genes (2): MD09G1164900, MD17G1163300

Identifier: PWY18C3-1
Pathway class: Sterol Biosynthesis
Linked pathways: cycloartenol -> cycloartenol biosynthesis; cholesterol -> solasodine and soladulcidine biosynthesis
Expected taxonomic range: Viridiplantae
Expected taxonomic range: Viridiplantae
References: PMID 4207200, 10852933, 25556315, 11393511, 20935049, 11125077, 11519011, 12692338, 12226510, 23717318, 17157337, 16298403, 23788733, 22180624, 17090106, 23473422, 21902244, 26671544, 26276843, 8031136, 21147141, 26876023, 28005066, 25217510

Summary (from the reference record of this pathway):
Until recently the biosynthesis of cholesterol in plants was poorly understood and only a few enzymes involved in this pathway had been characterized [PMID 25217510]. On the other hand, this pathway has been elucidated in much more detail in animals (see for instance superpathway of cholesterol biosynthesis) [PMID 21902244]. Cholesterol has been found in plants at much lower concentrations than in animals, i.e. 1-2% of the total sterols but can accumulate to significant higher levels in Solanaceae. The more prominent sterols in plants, which have been investigated in more detail are the phytosterols (C24-alkylsterols), (see phytosterol biosynthesis (plants)). The observation that cholesterol level and steroidal glycoalkaloid biosynthesis in potato appeared to be connected confirmed previous results and laid the foundation to studies that implicated the involvement of cholesterol in the biosynthesis of steroidal glycoalkaloids [PMID 23473422]. Because of their adverse effects in human diet steroidal glycoalkaloids are considered a health threat [PMID 17090106], a fact which in view of the advantageous pharmaceutical properties of steroidal glycoalkaloids resulted in considerable efforts to elucidate the underlying pathways of cholesterol, α-tomatine in tomato (see solasodine and soladulcidine biosynthesis, α-tomatine biosynthesis) [PMID 22180624, 23788733] and α-chaconine and α-solanine in potato (see α-solanine/α-chaconine biosynthesis) [PMID 16298403, 17157337]. Furthermore, cholesterol is an important component of membranes and protective surface layers and gives rise to phytoecdysteroids [PMID 11393511, 25556315]. The finding that cholesterol is usually present in plants in only diminutive amounts but rises to significant higher levels in members of the Solaneceae family suggests that the biosynthesis of cholesterol in those species might be distinct from that of other plants. For instance, in Nicotiana benthamiana the level of cholesterol reaches up to 12% of the total sterols in this plant [PMID 26671544]. The cholesterol biosynthetic pathway is the gateway to various steroids and vitamins, e.g. vitamin D3 (see vitamin D3 biosynthesis) [PMID 23717318]. Metabolic intermediates such as cycloartenol and desmosterol are branching points that either give way to plant C-24 alkylsterols (see phytosterol biosynthesis (plants)) or cholesterol. That depends on the activity of basically two enzymes competing for those substrates, i.e. the sterol C-24 methyltransferase 1 which steers the flux of carbon towards C-24 alkylsterols and in doing so lowers cholesterol biosynthesis [PMID 10852933, 12226510, 12692338] and the sterol side chain reductase (SSR2) which has been shown to form respective precursor and cholesterol by reducing the side chain of cycloartenol and desmosterol [PMID 25217510]. Using the human 24-dehydrocholesterol reductase (DHCR24) [PMID 11519011] as probe and performing an blast against the potato unigene database [PMID 11125077] and the tomato database [PMID 20935049] resulted in the identification of cDNA's (SSR2s) which encoded sterol side chain reductases in potato and tomato able to carry out the reduction of cycloartenol to form cycloartanol and desmosterol to yield cholesterol, respectively [PMID 25217510]. The SSR2 cDNA of tomato was then used in a similar fashion to identify the entire set of cholesterogenesis genes in Solanum lycopersicum and Nicotiana benthamiana, and translating this information into the reaction sequence required for the biosynthesis of cholesterol in plants [PMID 28005066, 26876023]. It was found that the catalyzing proteins of this pathway often are promiscuous and are active in related pathways such as phytosterol biosynthesis (plants) as well. This is in accordance with the evolutionary 'patchwork' hypothesis, proposing that ancestral enzymes with low substrate specificity develop narrower specificities through duplication and diversification over time, which eventually result in the genesis of new pathways with enzymes of new catalytic properties [PMID 4207200, 26276843]. This is exemplified by the C4-demethylation complex formed by sterol methyl oxidases (SMO's), 3β-hydroxysteroid dehydrogenase/C4-decarboxylase (3βHSD), and 3-oxosteroid reductase (SDR) [PMID 8031136, 21902244, 21147141]. In the cholesterol biosynthesis (plants) the tomato and Nicotiana benthamiana SMO3 and 4 encoded proteins have been found to be specific for this pathway, whereas the SMO1 and 2 encoded proteins are catalyzing reactions in the phytosterol biosynthesis (plants). Since both groups of SMO's are in a multi-enzyme complex with the promiscuous 3βHSD and SDR encoded proteins, the specificity of the SMO's determines in what pathway, cholesterol biosynthesis (plants) or phytosterol biosynthesis (plants), those enzyme complexes operate [PMID 28005066, 26876023].
